Clusters of the STRING functional association network
Organism: Eucalyptus grandis
Each line gives the genes, then the name.

EUGRSUZ_H00151, EUGRSUZ_G00141, EUGRSUZ_F04285, EUGRSUZ_B03482, EUGRSUZ_A00365 -> Mixed, incl. Thiosulfate transmembrane transporter activity, and ALOG domain
EUGRSUZ_I02038, EUGRSUZ_G01550, EUGRSUZ_G03084, EUGRSUZ_D02422, EUGRSUZ_A01916 -> Transcription factor, TCP, and ALOG domain
EUGRSUZ_D02245, EUGRSUZ_C02138, EUGRSUZ_C02984, EUGRSUZ_B02146, EUGRSUZ_A00368 -> Mixed, incl. ALOG domain, and Glycoprotein
EUGRSUZ_L01924, EUGRSUZ_I00007, EUGRSUZ_H02293, EUGRSUZ_G01060, EUGRSUZ_F01238, EUGRSUZ_E00212 -> Mixed, incl. MAC/Perforin domain, and ALOG domain
EUGRSUZ_L01925, EUGRSUZ_K02535, EUGRSUZ_J01908, EUGRSUZ_I00097, EUGRSUZ_H01420, EUGRSUZ_G02838, EUGRSUZ_E01134, EUGRSUZ_D01872, EUGRSUZ_C01907, EUGRSUZ_C02652, EUGRSUZ_B00481, EUGRSUZ_B03427, EUGRSUZ_A00369 -> Mixed, incl. Transcription factor, TCP, and CRS1 / YhbY (CRM) domain
EUGRSUZ_L01925, EUGRSUZ_K02535, EUGRSUZ_I00097, EUGRSUZ_H01420, EUGRSUZ_D01872, EUGRSUZ_C02652, EUGRSUZ_B00481, EUGRSUZ_B03427 -> Mixed, incl. CRS1 / YhbY (CRM) domain, and Transcription factor, TCP
EUGRSUZ_J01908, EUGRSUZ_G02838, EUGRSUZ_E01134, EUGRSUZ_C01907, EUGRSUZ_A00369 -> Mixed, incl. ALOG domain, and Auxin response factor domain
EUGRSUZ_L01811, EUGRSUZ_K02225, EUGRSUZ_F03266, EUGRSUZ_D02155, EUGRSUZ_A00435 -> Mixed, incl. ALOG domain, and Receptor-like protein kinase FERONIA-like
EUGRSUZ_L01867, EUGRSUZ_K01240, EUGRSUZ_J02600, EUGRSUZ_C00963, EUGRSUZ_A00238, EUGRSUZ_A02233 -> Mixed, incl. FCS-Like Zinc finger 17/18, and Methyltransferase domain
A0A058ZUE1, A0A058ZVK1, EUGRSUZ_K01919, EUGRSUZ_J00045, EUGRSUZ_J01507, EUGRSUZ_H00387, EUGRSUZ_H00383, EUGRSUZ_H04953, EUGRSUZ_H04954, EUGRSUZ_H04955, EUGRSUZ_H04958, EUGRSUZ_H04956, EUGRSUZ_G00508, EUGRSUZ_G00648, EUGRSUZ_G01534, EUGRSUZ_G02236, EUGRSUZ_G02457, EUGRSUZ_G02786, MOCS3, EUGRSUZ_F01641, EUGRSUZ_F02499, EUGRSUZ_F02504, EUGRSUZ_F03329, NCS6, EUGRSUZ_E01325, EUGRSUZ_D02023, EUGRSUZ_D02509, EUGRSUZ_C01033, EUGRSUZ_C01332, EUGRSUZ_C01244, EUGRSUZ_C01519, EUGRSUZ_B00149, A0A059D3J4, A0A059D3Z0, A0A059D4F6, A0A059D4V9, A0A059D571, EUGRSUZ_B02912, EUGRSUZ_A00094, EUGRSUZ_A00019, EUGRSUZ_A00681, EUGRSUZ_A02567, EUGRSUZ_A02347 -> tRNA wobble uridine modification, and Peptidyl-diphthamide metabolic process
EUGRSUZ_J00520, EUGRSUZ_J00923, EUGRSUZ_J01466, EUGRSUZ_I02379, A0A059AY32, EUGRSUZ_F01568, EUGRSUZ_F01614, EUGRSUZ_E01696, EUGRSUZ_A00969, EUGRSUZ_A01043 -> Mixed, incl. SHI protein family, and Wybutosine metabolic process
EUGRSUZ_J00520, EUGRSUZ_J00923, EUGRSUZ_I02379, A0A059AY32, EUGRSUZ_A01043 -> Mixed, incl. Protein OBERON, and SHI protein family
A0A058ZUE1, A0A058ZVK1, EUGRSUZ_J00045, EUGRSUZ_J01507, EUGRSUZ_H04953, EUGRSUZ_H04954, EUGRSUZ_H04955, EUGRSUZ_H04958, EUGRSUZ_H04956, EUGRSUZ_G01534, EUGRSUZ_G02236, EUGRSUZ_G02457, EUGRSUZ_G02786, MOCS3, EUGRSUZ_F02499, EUGRSUZ_F02504, NCS6, EUGRSUZ_E01325, EUGRSUZ_C01033, EUGRSUZ_C01332, EUGRSUZ_C01519, EUGRSUZ_B00149, EUGRSUZ_A00094, EUGRSUZ_A00681, EUGRSUZ_A02347 -> tRNA wobble uridine modification, and Peptidyl-tRNA hydrolase
EUGRSUZ_J01466, EUGRSUZ_F01568, EUGRSUZ_F01614, EUGRSUZ_E01696, EUGRSUZ_A00969 -> Mixed, incl. Wybutosine metabolic process, and CYC/TB1, R domain
A0A058ZUE1, A0A058ZVK1, EUGRSUZ_J00045, EUGRSUZ_H04956, EUGRSUZ_G01534, EUGRSUZ_G02236, EUGRSUZ_G02457, EUGRSUZ_G02786, MOCS3, EUGRSUZ_F02499, NCS6, EUGRSUZ_E01325, EUGRSUZ_B00149, EUGRSUZ_A00094, EUGRSUZ_A02347 -> Elongator holoenzyme complex, and Protein urmylation
EUGRSUZ_L00075, EUGRSUZ_K03313, EUGRSUZ_K03314, EUGRSUZ_J01564, EUGRSUZ_I00102, EUGRSUZ_H00197, EUGRSUZ_I02769, EUGRSUZ_H05089, EUGRSUZ_G00076, EUGRSUZ_G02963, EUGRSUZ_F00668, EUGRSUZ_E00174, EUGRSUZ_E00602, EUGRSUZ_E01353, EUGRSUZ_D02362, EUGRSUZ_C02537, EUGRSUZ_C02496, EUGRSUZ_C03692, EUGRSUZ_A02637 -> Mixed, incl. Escherichia coli YhbY is associated with pre-50S ribosomal subunits, which implies a function in ribosome assembly. GFP fused to a single-domain CRM protein from maize localises to the nucleolus, suggesting that an analogous activity may have been ..., and APO domain
EUGRSUZ_L00075, EUGRSUZ_K03314, EUGRSUZ_J01564, EUGRSUZ_I00102, EUGRSUZ_H00197, EUGRSUZ_I02769, EUGRSUZ_G02963, EUGRSUZ_F00668, EUGRSUZ_E00602, EUGRSUZ_D02362, EUGRSUZ_C02537, EUGRSUZ_C02496, EUGRSUZ_C03692 -> Mixed, incl. Escherichia coli YhbY is associated with pre-50S ribosomal subunits, which implies a function in ribosome assembly. GFP fused to a single-domain CRM protein from maize localises to the nucleolus, suggesting that an analogous activity may have been ..., and APO domain
A0A058ZUE1, A0A058ZVK1, EUGRSUZ_J00045, EUGRSUZ_G01534, EUGRSUZ_G02236, EUGRSUZ_G02457, EUGRSUZ_G02786, EUGRSUZ_F02499, EUGRSUZ_B00149, EUGRSUZ_A00094 -> Elongator holoenzyme complex
EUGRSUZ_L00075, EUGRSUZ_K03314, EUGRSUZ_I00102, EUGRSUZ_I02769, EUGRSUZ_G02963 -> Mixed, incl. MAC/Perforin domain, and Glycoprotein
EUGRSUZ_H00197, EUGRSUZ_E00602, EUGRSUZ_D02362, EUGRSUZ_C02537, EUGRSUZ_C03692 -> Mixed, incl. APO domain, and Ribonuclease III
A0A058ZVK1, EUGRSUZ_J00045, EUGRSUZ_G02236, EUGRSUZ_B00149, EUGRSUZ_A00094 -> Elongator holoenzyme complex
EUGRSUZ_J00511, EUGRSUZ_J02058, EUGRSUZ_I02380, A0A059AZ45, EUGRSUZ_F01198 -> Mixed, incl. SHI protein family, and Adaptor protein Cbl, N-terminal domain superfamily
EUGRSUZ_J01012, EUGRSUZ_J02389, EUGRSUZ_E02401, EUGRSUZ_D00712, EUGRSUZ_D02595, EUGRSUZ_B03537 -> Mixed, incl. F-box protein FBS1-like, and SHI protein family
EUGRSUZ_K01426, EUGRSUZ_K03439, EUGRSUZ_J02934, EUGRSUZ_J03016, EUGRSUZ_H03171, EUGRSUZ_H03170, EUGRSUZ_H04335, EUGRSUZ_H04336, EUGRSUZ_F02090, EUGRSUZ_F03080, EUGRSUZ_F03050, EUGRSUZ_D00718, EUGRSUZ_D00716, EUGRSUZ_D00588, EUGRSUZ_C03293, EUGRSUZ_A02636 -> AUX/IAA protein, and Transport inhibitor response 1 domain
EUGRSUZ_K01426, EUGRSUZ_K03439, EUGRSUZ_H03171, EUGRSUZ_H03170, EUGRSUZ_H04335, EUGRSUZ_F02090, EUGRSUZ_F03080, EUGRSUZ_F03050, EUGRSUZ_D00718, EUGRSUZ_D00716, EUGRSUZ_C03293 -> Transport inhibitor response 1 domain, and AUX/IAA domain
EUGRSUZ_K03439, EUGRSUZ_H03171, EUGRSUZ_F03080, EUGRSUZ_D00718, EUGRSUZ_D00716 -> Transport inhibitor response 1 domain, and AUX/IAA protein
A0A058ZT42, EUGRSUZ_K02654, EUGRSUZ_I00737, EUGRSUZ_C01734, EUGRSUZ_A01143 -> Mixed, incl. CYC/TB1, R domain, and GPCR-chaperone
EUGRSUZ_K00561, EUGRSUZ_J01190, EUGRSUZ_I01368, EUGRSUZ_I02159, EUGRSUZ_E01779 -> Mixed, incl. FCS-Like Zinc finger 17/18, and ADP-ribosylation factor GTPase-activating protein AGD11/12/13
EUGRSUZ_F00649, EUGRSUZ_E00065, EUGRSUZ_D00654, EUGRSUZ_D00655, EUGRSUZ_D02364 -> XMAP215 family, and Abscisic acid binding
EUGRSUZ_L02114, A0A058ZT00, EUGRSUZ_L01696, EUGRSUZ_L01585, A0A058ZV09, EUGRSUZ_K01042, EUGRSUZ_K02101, EUGRSUZ_K02102, EUGRSUZ_I02643, EUGRSUZ_I02654, EUGRSUZ_I02359, EUGRSUZ_H00738, A0A059AYR1, EUGRSUZ_H01512, EUGRSUZ_H03439, EUGRSUZ_H03441, EUGRSUZ_G00279, A0A059BDG9, EUGRSUZ_G03115, EUGRSUZ_F00352, EUGRSUZ_F00355, EUGRSUZ_F01046, EUGRSUZ_F00849, A0A059BMX8, EUGRSUZ_F02815, EUGRSUZ_F03598, EUGRSUZ_E00463, EUGRSUZ_E00464, EUGRSUZ_E00878, EUGRSUZ_E00465, EUGRSUZ_E00877, EUGRSUZ_E03647, A0A059CE63, EUGRSUZ_C03172, EUGRSUZ_B01136, EUGRSUZ_B03755, EUGRSUZ_B03828, EUGRSUZ_B04023, EUGRSUZ_A00656, EUGRSUZ_A02477, EUGRSUZ_A02482, EUGRSUZ_A02481, EUGRSUZ_A02882, EUGRSUZ_A02479, EUGRSUZ_A02486 -> Mixed, incl. Allene oxide cyclase/Dirigent protein, and AIR12, DOMON domain
EUGRSUZ_L02114, A0A058ZT00, EUGRSUZ_L01696, EUGRSUZ_L01585, A0A058ZV09, EUGRSUZ_K01042, EUGRSUZ_K02101, EUGRSUZ_K02102, EUGRSUZ_I02654, EUGRSUZ_H00738, A0A059AYR1, EUGRSUZ_H01512, EUGRSUZ_H03439, EUGRSUZ_H03441, EUGRSUZ_G00279, A0A059BDG9, EUGRSUZ_G03115, A0A059BMX8, EUGRSUZ_F02815, EUGRSUZ_F03598, EUGRSUZ_E00878, EUGRSUZ_E00465, EUGRSUZ_E00877, EUGRSUZ_E03647, A0A059CE63, EUGRSUZ_C03172, EUGRSUZ_B03755, EUGRSUZ_B04023, EUGRSUZ_A02482, EUGRSUZ_A02481, EUGRSUZ_A02479, EUGRSUZ_A02486 -> Mixed, incl. Allene oxide cyclase/Dirigent protein, and AIR12, DOMON domain
A0A058ZT00, EUGRSUZ_L01585, A0A058ZV09, EUGRSUZ_K01042, EUGRSUZ_K02101, EUGRSUZ_I02654, EUGRSUZ_H00738, A0A059AYR1, EUGRSUZ_H03439, EUGRSUZ_H03441, A0A059BDG9, EUGRSUZ_G03115, A0A059BMX8, EUGRSUZ_F03598, EUGRSUZ_E00878, EUGRSUZ_E00465, EUGRSUZ_E00877, A0A059CE63, EUGRSUZ_C03172, EUGRSUZ_B03755, EUGRSUZ_B04023, EUGRSUZ_A02482, EUGRSUZ_A02481, EUGRSUZ_A02479, EUGRSUZ_A02486 -> Mixed, incl. AIR12, DOMON domain, and Allene oxide cyclase/Dirigent protein
A0A058ZV09, EUGRSUZ_K01042, EUGRSUZ_I02654, EUGRSUZ_H00738, EUGRSUZ_H03441, EUGRSUZ_G03115, EUGRSUZ_F03598, EUGRSUZ_E00878, EUGRSUZ_E00465, EUGRSUZ_E00877, A0A059CE63, EUGRSUZ_B03755, EUGRSUZ_A02482, EUGRSUZ_A02479 -> Mostly uncharacterized, incl. Endocytic vesicle membrane, and AIR12, DOMON domain
A0A058ZV09, EUGRSUZ_G03115, EUGRSUZ_E00465, EUGRSUZ_E00877, EUGRSUZ_B03755, EUGRSUZ_A02479 -> Mixed, incl. Plant invertase/pectin methylesterase inhibitor, and Allene oxide cyclase/Dirigent protein
EUGRSUZ_K01042, EUGRSUZ_H00738, EUGRSUZ_H03441, EUGRSUZ_F03598, EUGRSUZ_E00878, EUGRSUZ_A02482 -> Mixed, incl. Endocytic vesicle membrane, and AIR12, DOMON domain
EUGRSUZ_K02101, A0A059AYR1, EUGRSUZ_H03439, A0A059BMX8, EUGRSUZ_C03172, EUGRSUZ_B04023, EUGRSUZ_A02486 -> Mixed, incl. DNA-binding domain, and AIR12, DOMON domain
EUGRSUZ_H04956, MOCS3, NCS6, EUGRSUZ_E01325, EUGRSUZ_A02347 -> Protein urmylation
EUGRSUZ_I02643, EUGRSUZ_I02359, EUGRSUZ_F00352, EUGRSUZ_F00355, EUGRSUZ_F01046, EUGRSUZ_F00849, EUGRSUZ_E00463, EUGRSUZ_E00464, EUGRSUZ_B01136, EUGRSUZ_B03828, EUGRSUZ_A00656, EUGRSUZ_A02477, EUGRSUZ_A02882 -> Mixed, incl. Cell junction assembly, and Plant invertase/pectin methylesterase inhibitor
EUGRSUZ_I02643, EUGRSUZ_B01136, EUGRSUZ_B03828, EUGRSUZ_A02477, EUGRSUZ_A02882 -> Mixed, incl. Cell junction assembly, and Plant invertase/pectin methylesterase inhibitor
EUGRSUZ_L01953, A0A058ZW68, EUGRSUZ_J01789, EUGRSUZ_J02988, EUGRSUZ_I02646, EUGRSUZ_H00875, EUGRSUZ_H01229, EUGRSUZ_H01684, EUGRSUZ_H03588, EUGRSUZ_H04971, EUGRSUZ_G00464, EUGRSUZ_G01127, EUGRSUZ_G01899, EUGRSUZ_G03092, EUGRSUZ_F01039, EUGRSUZ_F03189, EUGRSUZ_E00879, EUGRSUZ_E00874, EUGRSUZ_E00534, EUGRSUZ_E00876, EUGRSUZ_E01563, A0A059C9I5, EUGRSUZ_E04020, EUGRSUZ_E04030, EUGRSUZ_E04037, EUGRSUZ_D01469, EUGRSUZ_D02335, EUGRSUZ_D02244, EUGRSUZ_B01212, EUGRSUZ_B02775, EUGRSUZ_B02771, EUGRSUZ_A01394, EUGRSUZ_A02890, EUGRSUZ_A02810 -> Mixed, incl. Protein of unknown function (DUF677), and Petal formation-expressed
